Tricarboxylic acid cycle in Streptomyces montanus

Class: Carbohydrate metabolism. Proteins placed by automatic annotation (unreviewed entries).

Sub-pathway: isocitrate from oxaloacetate
Step 1 of 2: citrate synthase (unknown stereospecificity) (EC 2.3.3.16); citrate (Si)-synthase (EC 2.3.3.1). Genes: FE633_25970 (A0A5R9FMP0), FE633_03140 (A0A5R9FZQ9)
  oxaloacetate + acetyl-CoA + H2O = citrate + CoA + H(+) [RHEA:16845]
Step 2 of 2: aconitate hydratase (EC 4.2.1.3). Genes: acnA (FE633_28020, A0A5R9FGR4)
  citrate = D-threo-isocitrate [RHEA:10336]

Sub-pathway: succinyl-CoA from 2-oxoglutarate (dehydrogenase route)
Step 1 of 1: dihydrolipoyllysine-residue succinyltransferase (EC 2.3.1.61); oxoglutarate dehydrogenase (succinyl-transferring) (EC 1.2.4.2); 2-hydroxy-3-oxoadipate synthase (EC 2.2.1.5); 2-oxoglutarate decarboxylase (EC 4.1.1.71). Genes: FE633_46490 (A0A5R9F901)
  N(6)-[(R)-dihydrolipoyl]-L-lysyl-[protein] + succinyl-CoA = N(6)-[(R)-S(8)-succinyldihydrolipoyl]-L-lysyl-[protein] + CoA [RHEA:15213]
  N(6)-[(R)-lipoyl]-L-lysyl-[protein] + 2-oxoglutarate + H(+) = N(6)-[(R)-S(8)-succinyldihydrolipoyl]-L-lysyl-[protein] + CO2 [RHEA:12188]
  glyoxylate + 2-oxoglutarate + H(+) = 2-hydroxy-3-oxoadipate + CO2 [RHEA:14341]
  2-oxoglutarate + H(+) = succinate semialdehyde + CO2 [RHEA:10524]

Sub-pathway: succinate from succinyl-CoA (ligase route)
Step 1 of 1: succinate--CoA ligase (ADP-forming) (EC 6.2.1.5); succinate--CoA ligase (GDP-forming) (EC 6.2.1.4). Genes: sucD (FE633_19395, A0A5R9FMD0), sucC (FE633_19390, A0A5R9FRI6), sucD (FE633_21330, A0A5R9FTU1), sucC (FE633_21335, A0A5R9FUW9)
  succinate + ATP + CoA = succinyl-CoA + ADP + phosphate [RHEA:17661]
  GTP + succinate + CoA = succinyl-CoA + GDP + phosphate [RHEA:22120]

Sub-pathway: fumarate from succinate (eukaryal route)
Step 1 of 1: succinate dehydrogenase (EC 1.3.5.1). Genes: FE633_19750 (A0A5R9FMJ3)
  a quinone + succinate = fumarate + a quinol [RHEA:40523]

Sub-pathway: (S)-malate from fumarate
Step 1 of 1: fumarate hydratase (EC 4.2.1.2). Genes: fumC (FE633_16710, A0A5R9FT89)
  (S)-malate = fumarate + H2O [RHEA:12460]

Not placed at a step:
Other members. Genes: FE633_34205 (A0A5R9FI63), FE633_03135 (A0A5R9G7Q8)
